Bacterial cellulose biosynthesis in Acidithiobacillus ferrooxidans

Class: Glycan metabolism. Proteins placed by automatic annotation (unreviewed entries).

Member: cellulose synthase (UDP-forming) (EC 2.4.1.12). Genes: A4H96_06155 (A0A179BIZ8), bcsA (DN052_01770, A0A2W1K4R2)
  [(1->4)-beta-D-glucosyl](n) + UDP-alpha-D-glucose = [(1->4)-beta-D-glucosyl](n+1) + UDP + H(+) [RHEA:19929]
Other members. Genes: A4H96_06150 (A0A179BJ42), DN052_01775 (A0A2W1K539)
